TRNA-queuosine biosynthesis in Cytophaga hutchinsonii ATCC 33406

Class: tRNA modification. Proteins placed by automatic annotation (unreviewed entries).

Member: tRNA-guanosine(34) preQ1 transglycosylase (EC 2.4.2.29). Genes: tgt (CHU_1197, A0A6N4SQA8)
  7-aminomethyl-7-carbaguanine + guanosine(34) in tRNA = 7-aminomethyl-7-carbaguanosine(34) in tRNA + guanine [RHEA:24104]
Member: S-adenosylmethionine:tRNA ribosyltransferase-isomerase (EC 2.4.99.17). Genes: queA (CHU_3009, A0A6N4SUU5)
  7-aminomethyl-7-carbaguanosine(34) in tRNA + S-adenosyl-L-methionine = epoxyqueuosine(34) in tRNA + adenine + L-methionine + 2 H(+) [RHEA:32155]
Member: epoxyqueuosine reductase (EC 1.17.99.6). Genes: yjeS (CHU_0372, A0A6N4SMZ9)
  epoxyqueuosine(34) in tRNA + AH2 = queuosine(34) in tRNA + A + H2O [RHEA:32159]
